Shewanella oneidensis MR-1: enzymatic reactions outside pathways, EC 3.1

Source: SONE211586Cyc

Reactions:
- H2O + an N-modified aminoacyl-[tRNA] => an uncharged tRNA + an N-modified amino acid + H+ (EC 3.1.1.29; AMINOCYL-TRNA-HYDROLASE-RXN)
   enzyme: peptidyl-tRNA hydrolase Pth, encoded by pth (SO_1184); located in cytosol
- phosphatidylglycerophosphate (1-octadecenoyl(9Z), 2-palmitoyl) + H2O => 1-oleoyl-2-palmitoyl-phosphatidylglycerol + phosphate (EC 3.1.3.27; RXN-13313)
   enzyme: phosphatidylglycerophosphatase A PgpA, encoded by pgpA (SO_3463); located in inner membrane
   enzyme: phosphatidylglycerophosphatase B PgpB, encoded by pgpB (SO_4335); located in inner membrane
- a 1-lysophosphatidylcholine + H2O => a carboxylate + sn-glycero-3-phosphocholine + H+ (EC 3.1.1; RXN-16225)
   enzyme: lysophospholipase L2 LypA, encoded by lypA (SO_4733); located in inner membrane
- ethylphosphate + H2O => phosphate + ethanol (EC 3.1.3.1; RXN-8748)
   enzyme: monomeric alkaline phosphatase PhoX, encoded by phoX (SO_2385)
   enzyme: periplasmic alkaline phosphatase PhoA, encoded by phoA (SO_0830); located in periplasm
- 1D-myo-inositol 5-monophosphate + H2O => myo-inositol + phosphate (EC 3.1.3.25; RXN-10953)
   enzyme: inositol-phosphate phosphatase SuhB, encoded by suhB (SO_2260); located in cytosol
- adenosine 3'-monophosphate + H2O => adenosine + phosphate (EC 3.1.3.6; RXN-14126)
   enzyme: 2',3'-cyclic-nucleotide 2'-phosphodiesterase, encoded by cpdB (SO_3565); located in periplasm
- dihomo γ-linolenoyl-CoA + H2O => di-homo-γ-linolenate + coenzyme A + H+ (EC 3.1.2.2; RXN-13435)
   enzyme: multifunctional thioesterase/protease/lysophospholipase L1 TesA, encoded by tesA (SO_2928); located in periplasm
- phytate + H2O => D-myo-inositol (1,2,4,5,6)-pentakisphosphate + phosphate (EC 3.1.3.8; RXN0-1001)
   enzyme: beta-propeller phytase PhyS, encoded by phyS (SO_2524)
- all-trans-retinyl palmitate + H2O => a retinol + palmitate + H+ (EC 3.1.1.1; RETINYL-PALMITATE-ESTERASE-RXN)
   enzyme: phospholipase/carboxylesterase family protein, encoded by SO_1999
   enzyme: biotin biosynthesis carboxylesterase BioH, encoded by bioH (SO_4626); located in inner membrane
- an L-asparaginyl-[tRNAAsn] + H2O => L-asparagine + tRNAAsn + H+ (EC 3.1.1.29; RXN-12460)
   enzyme: peptidyl-tRNA hydrolase Pth, encoded by pth (SO_1184); located in cytosol
- DNA with lesion + H2O => DNA without lesion (EC 3.1.25; RXN0-2621)
   enzyme: excinuclease ABC B subunit UvrB, encoded by uvrB (SO_2506); located in cytosol
   enzyme: excinuclease ABC A subunit UvrA, encoded by uvrA (SO_4030); located in cytosol
   enzyme: excinuclease ABC C subunit UvrC, encoded by uvrC (SO_1861); located in cytosol
- uridine 3'-monophosphate + H2O => uridine + phosphate (EC 3.1.3.6; RXN-14115)
   enzyme: 2',3'-cyclic-nucleotide 2'-phosphodiesterase, encoded by cpdB (SO_3565); located in periplasm
- RNase III mRNA processing substrate + 2 H2O => RNase III processing product mRNA + 2 mRNA fragment (EC 3.1.26.3; 3.1.26.3-RXN)
   enzyme: ribonuclease III Rnc, encoded by rnc (SO_1348); located in cytosol
- trans-dienelactone + H2O => H+ + 2-maleylacetate (EC 3.1.1.45; RXN-9868)
   enzyme: dienelactone hydrolase family protein YghX, encoded by yghX (SO_1006)
- α-ribazole 5'-phosphate + H2O => α-ribazole + phosphate (EC 3.1.3.73; RXN-16788)
   enzyme: alpha-ribazole-5-phosphate phosphatase CobC, encoded by cobC (SO_1031)
- a carboxylic ester + H2O => an alcohol + a carboxylate + H+ (EC 3.1.1.1; CARBOXYLESTERASE-RXN)
   enzyme: phospholipase/carboxylesterase family protein, encoded by SO_1999
   enzyme: biotin biosynthesis carboxylesterase BioH, encoded by bioH (SO_4626); located in inner membrane
- cytidine-3'-monophosphate + H2O => cytidine + phosphate (EC 3.1.3.6; RXN-14090)
   enzyme: 2',3'-cyclic-nucleotide 2'-phosphodiesterase, encoded by cpdB (SO_3565); located in periplasm
- D-glycero-β-D-manno-heptose 1,7-bisphosphate + H2O => D-glycero-β-D-manno-heptose 1-phosphate + phosphate (EC 3.1.3.82; RXN0-4361)
   enzyme: DD-heptose 17-bisphosphate phosphatase GmhB, encoded by gmhB (SO_2851); located in cytosol
- RNase E mRNA processing substrate + n H2O => RNase E processing product mRNA + n mRNA fragment (EC 3.1.26.12; RXN0-6521)
   enzyme: ribonuclease E Rne, encoded by rne (SO_2785); located in cytosol
- all-trans-retinyl palmitate + H2O => all-trans-retinol + palmitate + H+ (EC 3.1.1.1; 3.1.1.64-RXN)
   enzyme: phospholipase/carboxylesterase family protein, encoded by SO_1999
   enzyme: biotin biosynthesis carboxylesterase BioH, encoded by bioH (SO_4626); located in inner membrane
- dCMP + H2O => 2'-deoxycytidine + phosphate (EC 3.1.3.89; RXN0-5292)
   enzyme: 5'-deoxynucleotidase, encoded by yfbR (SO_2484); located in cytosol
- 1D-myo-inositol 4-monophosphate + H2O => myo-inositol + phosphate (EC 3.1.3.25; RXN-10952)
   enzyme: inositol-phosphate phosphatase SuhB, encoded by suhB (SO_2260); located in cytosol
- a phosphate monoester + H2O => an alcohol + phosphate (EC 3.1.3.1; ALKAPHOSPHA-RXN)
   enzyme: monomeric alkaline phosphatase PhoX, encoded by phoX (SO_2385)
   enzyme: periplasmic alkaline phosphatase PhoA, encoded by phoA (SO_0830); located in periplasm
- 3-hydroxy-isobutanoyl-CoA + H2O => 3-hydroxy-isobutanoate + H+ + coenzyme A (EC 3.1.2.4; RXN-13721)
   enzyme: 3-hydroxyisobutyryl-CoA hydrolase IvdE, encoded by ivdE (SO_1681); located in cytosol
- methylsalicylate + H2O => H+ + salicylate + methanol (EC 3.1.1.1; RXNQT-4366)
   enzyme: phospholipase/carboxylesterase family protein, encoded by SO_1999
   enzyme: biotin biosynthesis carboxylesterase BioH, encoded by bioH (SO_4626); located in inner membrane
- adenosine 2',3'-cyclic monophosphate + H2O => adenosine 3'-monophosphate + H+ (EC 3.1.4.16; RXN-14113)
   enzyme: 2',3'-cyclic-nucleotide 2'-phosphodiesterase, encoded by cpdB (SO_3565); located in periplasm
- RNase E degradation substrate mRNA + n H2O => n+1 mRNA fragment (EC 3.1.26.12; 3.1.26.12-RXN)
   enzyme: ribonuclease E Rne, encoded by rne (SO_2785); located in cytosol
- palmitoyl-CoA + H2O => H+ + palmitate + coenzyme A (EC 3.1.2.2; PALMITOYL-COA-HYDROLASE-RXN)
   enzyme: acyl-CoA thioester hydrolase, YbgC/YbaW family, encoded by SO_1256
   enzyme: multifunctional thioesterase/protease/lysophospholipase L1 TesA, encoded by tesA (SO_2928); located in periplasm
   enzyme: acyl-CoA thioester hydrolase, YbgC/YbaW family, encoded by SO_0080; located in cytosol
- a RNA-DNA hybrid + n H2O => DNA + n nucleoside 5'-monophosphate (EC 3.1.26.4; 3.1.26.4-RXN)
   enzyme: ribonuclease HII RnhB, encoded by rnhB (SO_1643); located in cytosol
   enzyme: ribonuclease HI RnhA, encoded by rnhA (SO_2560)
- H2O + D-myo-inositol (1,4,5)-trisphosphate => D-myo-inositol (1,4)-bisphosphate + phosphate (EC 3.1.3.56; 3.1.3.56-RXN)
   enzyme: inosine/xanthosine triphosphatase YjjX, encoded by yjjX (SO_0917)
- S-(2-hydroxyacyl)glutathione + H2O => glutathione + a 2-hydroxy carboxylate (EC 3.1.2.6; RXN-7919)
   enzyme: hydroxyacylglutathione hydrolase GloB, encoded by gloB (SO_2563); located in cytosol
- 5-(methylsulfanyl)-2,3-dioxopentyl 1-phosphate + H2O => H+ + 1,2-dihydroxy-5-(methylsulfanyl)pent-1-en-3-one + phosphate (EC 3.1.3.77; 3.1.3.77-RXN)
   enzyme: 2,3-diketo-5-methylthio-1-phosphopentane phosphatase MtnC, encoded by mtnC (SO_0084); located in cytosol
- a ribonucleoside 2',3'-cyclic phosphate + H2O => a ribonucleoside 3'-phosphate + H+ (EC 3.1.4.16; CYCPHOSDIESTER-RXN)
   enzyme: 2',3'-cyclic-nucleotide 2'-phosphodiesterase, encoded by cpdB (SO_3565); located in periplasm
- dGMP + H2O => 2'-deoxyguanosine + phosphate (EC 3.1.3.89; RXN-14142)
   enzyme: 5'-deoxynucleotidase, encoded by yfbR (SO_2484); located in cytosol
- salicyl-6-hydroxy-2-cyclohexene-on-oyl + H2O => 6-hydroxy-2-cyclohexen-one-carboxylate + salicyl alcohol + H+ (EC 3.1.1.1; RXN-12252)
   enzyme: phospholipase/carboxylesterase family protein, encoded by SO_1999
   enzyme: biotin biosynthesis carboxylesterase BioH, encoded by bioH (SO_4626); located in inner membrane
- stearoyl-CoA + H2O => H+ + stearate + coenzyme A (EC 3.1.2.2; RXN-9624)
   enzyme: multifunctional thioesterase/protease/lysophospholipase L1 TesA, encoded by tesA (SO_2928); located in periplasm
- H2O + 2-phosphoglycolate => glycolate + phosphate (EC 3.1.3.18; GPH-RXN)
   enzyme: 2-phosphoglycolate phosphatase family, encoded by SO_2414; located in cytosol
   enzyme: 2-phosphoglycolate phosphatase Gph, encoded by gph (SO_0293); located in cytosol
- guanosine 2',3'-cyclic monophosphate + H2O => guanosine 3'-monophosphate + H+ (EC 3.1.4.16; RXN-14064)
   enzyme: 2',3'-cyclic-nucleotide 2'-phosphodiesterase, encoded by cpdB (SO_3565); located in periplasm
- 1D-myo-inositol 2-monophosphate + H2O => myo-inositol + phosphate (EC 3.1.3.25; RXN-7253)
   enzyme: inositol-phosphate phosphatase SuhB, encoded by suhB (SO_2260); located in cytosol
- a tRNA precursor + H2O => a tRNA + a nucleoside 5'-monophosphate (EC 3.1.13.5; 3.1.13.5-RXN)
   enzyme: ribonuclease D Rnd, encoded by rnd (SO_2580); located in cytosol
- 2-hydroxy-5-(methylsulfanyl)-3-oxopent-1-enyl 1-phosphate + H2O => 1,2-dihydroxy-5-(methylsulfanyl)pent-1-en-3-one + phosphate (EC 3.1.3.87; R83-RXN)
   enzyme: 2,3-diketo-5-methylthio-1-phosphopentane phosphatase MtnC, encoded by mtnC (SO_0084); located in cytosol
- H2O + acetyl-CoA => H+ + acetate + coenzyme A (EC 3.1.2.1; ACETYL-COA-HYDROLASE-RXN)
   enzyme: acetyl-CoA hydrolase/transferase, encoded by SO_1708; located in cytosol
- a deoxyribonucleic acid + H2O => a deoxyribonucleic acid + a 2'-deoxyribonucleoside 5'-monophosphate (EC 3.1.11.1; 3.1.11.1-RXN)
   enzyme: exodeoxyribonuclease I SbcB, encoded by sbcB (SO_2790); located in cytosol
- a single stranded DNA + H2O => a ribonucleoside 5'-monophosphate + a single-stranded oligodeoxyribonucleotide (EC 3.1.11.6; 3.1.11.6-RXN)
   enzyme: exodeoxyribonuclease VII large subunit XseA, encoded by xseA (SO_3294); located in cytosol
   enzyme: exodeoxyribonuclease VII small subunit XseB, encoded by xseB (SO_1527); located in cytosol
- decanoyl-CoA + H2O => H+ + decanoate + coenzyme A (EC 3.1.2.2; RXN-9628)
   enzyme: multifunctional thioesterase/protease/lysophospholipase L1 TesA, encoded by tesA (SO_2928); located in periplasm
- uridine 2'3'-cyclic monophosphate + H2O => uridine 3'-monophosphate + H+ (EC 3.1.4.16; RXN-14091)
   enzyme: 2',3'-cyclic-nucleotide 2'-phosphodiesterase, encoded by cpdB (SO_3565); located in periplasm
- 2-chloro-cis-dienelactone + H2O => H+ + 2-chloromaleylacetate (EC 3.1.1.45; RXN-9857)
   enzyme: dienelactone hydrolase family protein YghX, encoded by yghX (SO_1006)
- cyclic-AMP + H2O => H+ + AMP (EC 3.1.4.53; RXN0-5038)
   enzyme: cyclic 3', 5'-adenosine monophosphate phosphodiesterase CpdA, encoded by cpdA (SO_3901); located in cytosol
- L(or D)-O-phosphoserine + H2O + H+ => D-or-L-serine + phosphate (EC 3.1.3.3; PSERPHOSPHA-RXN)
   enzyme: phosphoserine phosphatase SerB, encoded by serB (SO_1223); located in cytosol
- a ribonucleic acid + H2O => a ribonucleoside 3'-phosphate + a 3' phosphooligo-ribonucleotide RNA (EC 3.1.27.1; 3.1.27.1-RXN)
   enzyme: ribonuclease T2, encoded by SO_4599; located in periplasm
- oleoyl-CoA + H2O => H+ + oleate + coenzyme A (EC 3.1.2.2; RXN-9666)
   enzyme: multifunctional thioesterase/protease/lysophospholipase L1 TesA, encoded by tesA (SO_2928); located in periplasm
- cytidine 2',3'-cyclic monophosphate + H2O => cytidine-3'-monophosphate + H+ (EC 3.1.4.16; RXN-14112)
   enzyme: 2',3'-cyclic-nucleotide 2'-phosphodiesterase, encoded by cpdB (SO_3565); located in periplasm
- dUMP + H2O => 2'-deoxyuridine + phosphate (EC 3.1.3.89; RXN-14143)
   enzyme: 5'-deoxynucleotidase, encoded by yfbR (SO_2484); located in cytosol
- (-)-methyl jasmonate + H2O => (-)-jasmonate + methanol + H+ (EC 3.1.1.1; RXN-10767)
   enzyme: phospholipase/carboxylesterase family protein, encoded by SO_1999
   enzyme: biotin biosynthesis carboxylesterase BioH, encoded by bioH (SO_4626); located in inner membrane
- a [protein] (L-serine/L-threonine) phosphate + H2O => a [protein]-(L-serine/L-threonine) + phosphate (EC 3.1.3.16; 3.1.3.16-RXN)
   enzyme: dual specificity protein-tyrosine phosphatase, encoded by SO_3124
   enzyme: protein phosphatase with response regulator reciever modulation, encoded by SO_2119; located in cytosol
- D-myo-inositol (1,3,4,5)-tetrakisphosphate + H2O => D-myo-inositol (1,3,4)-trisphosphate + phosphate (EC 3.1.3.56; RXN-8730)
   enzyme: inosine/xanthosine triphosphatase YjjX, encoded by yjjX (SO_0917)
- a double stranded DNA + n H2O => n+1 5'-phosphooligonucleotide (EC 3.1.11.5; RXN0-2605)
   enzyme: exodeoxyribonuclease V beta subunit RecB, encoded by recB (SO_2148); located in cytosol
   enzyme: exodeoxyribonuclease V gamma subunit RecC, encoded by recC (SO_2149); located in cytosol
   enzyme: exodeoxyribonuclease V alpha subunit RecD, encoded by recD (SO_2147); located in cytosol
- a double stranded DNA + n H2O => n+1 5'-phosphooligonucleotide (EC 3.1.21.1; 3.1.21.1-RXN)
   enzyme: endonuclease I EndA, encoded by endA (SO_0833); located in extracellular space
- a [protein]-L-tyrosine phosphate + H2O => phosphate + a [protein]-L-tyrosine (EC 3.1.3.48; PROTEIN-TYROSINE-PHOSPHATASE-RXN)
   enzyme: dual specificity protein-tyrosine phosphatase, encoded by SO_3124
   enzyme: low molecular weight phosphotyrosine protein phosphatase PtpA, encoded by ptpA (SO_2208); located in cytosol
- DNA combined with exogenous DNA to form a recombinational junction + H2O => resolution of recombinational junction formation of two intact strands (EC 3.1.22.4; 3.1.22.4-RXN)
   enzyme: Holliday junction resolvase YqgF, encoded by yqgF (SO_3347); located in cytosol
   enzyme: Holliday junction DNA helicase RuvB, encoded by ruvB (SO_2429); located in cytosol
   enzyme: Holliday junction DNA helicase RuvA, encoded by ruvA (SO_2430); located in cytosol
   enzyme: crossover junction endodeoxyribonuclease RuvC, encoded by ruvC (SO_2431); located in cytosol
- a ribonucleoside 5'-monophosphate + H2O => a ribonucleoside + phosphate (EC 3.1.3.5; 5-NUCLEOTID-RXN)
   enzyme: 5'-nucleotidase SurE, encoded by surE (SO_3435); located in cytosol
   enzyme: bifunctional UDP-sugar hydrolase/5'-nucleotidase UshA, encoded by ushA (SO_2001); located in periplasm
   enzyme: 5'-nucleotidase, encoded by SO_3317
   enzyme: 5'-deoxynucleotidase, encoded by yfbR (SO_2484); located in cytosol
   enzyme: 5' nucleotide phosphatase YjjG, encoded by yjjG (SO_0372); located in cytosol
- an all-trans-retinyl ester + H2O => all-trans-retinol + a fatty acid + H+ (EC 3.1.1.1; RXN-12575)
   enzyme: biotin biosynthesis carboxylesterase BioH, encoded by bioH (SO_4626); located in inner membrane
   enzyme: phospholipase/carboxylesterase family protein, encoded by SO_1999
- a deoxyribonucleic acid + H2O => a deoxyribonucleic acid + a 2'-deoxyribonucleoside 5'-monophosphate (EC 3.1.11.2; 3.1.11.2-RXN)
   enzyme: exodeoxyribonuclease III Xth, encoded by xth (SO_3037); located in cytosol
- lauroyl-CoA + H2O => H+ + laurate + coenzyme A (EC 3.1.2.2; RXN-9627)
   enzyme: multifunctional thioesterase/protease/lysophospholipase L1 TesA, encoded by tesA (SO_2928); located in periplasm
- 2,5-dichloro-trans-dienelactone + H2O => 2,5-dichloromaleylacetate + H+ (EC 3.1.1.45; RXN-9890)
   enzyme: dienelactone hydrolase family protein YghX, encoded by yghX (SO_1006)
- docosahexaenoyl-CoA + H2O <=> docosahexaenoate + coenzyme A + H+ (EC 3.1.2.2; RXN-16063)
   enzyme: multifunctional thioesterase/protease/lysophospholipase L1 TesA, encoded by tesA (SO_2928); located in periplasm
- H2O + 1D-myo-inositol 1-monophosphate => myo-inositol + phosphate (EC 3.1.3.25; RXN0-5408)
   enzyme: inositol-phosphate phosphatase SuhB, encoded by suhB (SO_2260); located in cytosol
- a phosphatidylcholine + H2O => a 2-lysophosphatidylcholine + a fatty acid + H+ (EC 3.1.1.4; PHOSPHOLIPASE-A2-RXN)
   enzyme: phospholipase patatin family, encoded by SO_3155
- ATP + a deoxyribonucleic acid + H2O => a double stranded DNA with 5'-terminal phosphate + ADP + phosphate (EC 3.1.21.3; 3.1.21.3-RXN)
   enzyme: type I restriction-modification system restriction endonuclease DNA specificity subunit HsdS, encoded by hsdS (SO_4264)
   enzyme: type I restriction-modification system restriction endonuclease cleavage subunit HsdR, encoded by hsdR (SO_4267), hsdR (SO_0380); located in cytosol
   enzyme: type I restriction-modification system restriction endonuclease DNA specificity subunit HsdS, encoded by hsdS (SO_1460), hsdS (SO_0382); located in cytosol
- cis-dienelactone + H2O => 2-maleylacetate + H+ (EC 3.1.1.45; CARBOXYMETHYLENEBUTENOLIDASE-RXN)
   enzyme: dienelactone hydrolase family protein YghX, encoded by yghX (SO_1006)
- myristoyl-CoA + H2O => H+ + myristate + coenzyme A (EC 3.1.2.2; RXN-9626)
   enzyme: multifunctional thioesterase/protease/lysophospholipase L1 TesA, encoded by tesA (SO_2928); located in periplasm
- sn-glycero-3-phosphoethanolamine + H2O => sn-glycerol 3-phosphate + ethanolamine + H+ (EC 3.1.4.46, 3.1.4.2; RXN-14160)
   enzyme: glycerophosphodiester phosphodiesterase, encoded by SO_0587; located in cytosol
- a nucleoside cyclic 3',5'-monophosphate + H2O => a nucleoside 5'-monophosphate + H+ (EC 3.1.4.17; 3.1.4.17-RXN)
   enzyme: cyclic 3', 5'-adenosine monophosphate phosphodiesterase CpdA, encoded by cpdA (SO_3901); located in cytosol
- a [protein]-L-glutamate-O5-methyl-ester + H2O => a [protein]-α-L-glutamate + methanol + H+ (EC 3.1.1.61; MCPMETEST-RXN)
   enzyme: chemotaxis signal transduction system response regulator with glutamate methylesterase domain CheB, encoded by cheB (SO_2126), cheB (SO_3206), cheB (SO_2327); located in cytosol
- a 2'-deoxyribonucleoside 5'-monophosphate + H2O => a 2'-deoxyribonucleoside + phosphate (EC 3.1.3.89; RXN0-3741)
   enzyme: 5'-deoxynucleotidase, encoded by yfbR (SO_2484); located in cytosol
- IMP + H2O => inosine + phosphate (EC 3.1.3.99, 3.1.3.5; RXN-7607)
   enzyme: 5'-deoxynucleotidase, encoded by yfbR (SO_2484); located in cytosol
   enzyme: 5'-nucleotidase SurE, encoded by surE (SO_3435); located in cytosol
   enzyme: bifunctional UDP-sugar hydrolase/5'-nucleotidase UshA, encoded by ushA (SO_2001); located in periplasm
   enzyme: 5'-nucleotidase, encoded by SO_3317
   enzyme: 5' nucleotide phosphatase YjjG, encoded by yjjG (SO_0372); located in cytosol
- glycerophosphoglycerol + H2O => glycerol + sn-glycerol 3-phosphate + H+ (EC 3.1.4.46; RXN-14073)
   enzyme: glycerophosphodiester phosphodiesterase, encoded by SO_0587; located in cytosol
- H2O + dGTP => H+ + PPPi + 2'-deoxyguanosine (EC 3.1.5.1; DGTPTRIPHYDRO-RXN)
   enzyme: deoxyguanosinetriphosphate triphosphohydrolase Dgt, encoded by dgt (SO_2485); located in cytosol
- a 2-lysophosphatidylcholine + H2O => a carboxylate + sn-glycero-3-phosphocholine + H+ (EC 3.1.1.5; LYSOPHOSPHOLIPASE-RXN)
   enzyme: lysophospholipase L2 LypA, encoded by lypA (SO_4733); located in inner membrane
   enzyme: multifunctional thioesterase/protease/lysophospholipase L1 TesA, encoded by tesA (SO_2928); located in periplasm
- glycerophosphoserine + H2O => sn-glycerol 3-phosphate + L-serine + H+ (EC 3.1.4.46; RXN-14136)
   enzyme: glycerophosphodiester phosphodiesterase, encoded by SO_0587; located in cytosol
- β-nicotinamide D-ribonucleotide + H2O => 1-(β-D ribofuranosyl)nicotinamide + phosphate (EC 3.1.3.5; RXN-5841)
   enzyme: 5'-deoxynucleotidase, encoded by yfbR (SO_2484); located in cytosol
   enzyme: 5'-nucleotidase SurE, encoded by surE (SO_3435); located in cytosol
   enzyme: bifunctional UDP-sugar hydrolase/5'-nucleotidase UshA, encoded by ushA (SO_2001); located in periplasm
   enzyme: 5'-nucleotidase, encoded by SO_3317
   enzyme: 5' nucleotide phosphatase YjjG, encoded by yjjG (SO_0372); located in cytosol
- icosanoyl-CoA + H2O => arachidate + coenzyme A + H+ (EC 3.1.2.2; RXN-9629)
   enzyme: multifunctional thioesterase/protease/lysophospholipase L1 TesA, encoded by tesA (SO_2928); located in periplasm
- a double-stranded oligonucleotide + H2O => n nucleoside 5'-monophosphate (EC 3.1.13.3; 3.1.13.3-RXN)
   enzyme: 3'-5' oligoribonuclease Orn, encoded by orn (SO_0592); located in cytosol
- 4-hydroxybenzoyl-CoA + H2O => H+ + 4-hydroxybenzoate + coenzyme A (EC 3.1.2.23; 3.1.2.23-RXN)
   enzyme: 4-hydroxybenzoyl-CoA thioesterase family protein YigI, encoded by yigI (SO_4242); located in cytosol
   enzyme: 4-hydroxybenzoyl-CoA thioesterase family protein, encoded by SO_0077, SO_1068
   enzyme: 4-hydroxybenzoyl-CoA thioesterase family protein, encoded by SO_2721, SO_2722; located in cytosol
- a myo-inositol monophosphate + H2O => myo-inositol + phosphate (EC 3.1.3.25; RXN-10949)
   enzyme: inositol-phosphate phosphatase SuhB, encoded by suhB (SO_2260); located in cytosol
- RNase G degradation substrate mRNA + H2O => 2 mRNA fragment (EC 3.1.26.12; RXN0-6523)
   enzyme: ribonuclease G Rng, encoded by rng (SO_4094); located in cytosol
   enzyme: ribonuclease E Rne, encoded by rne (SO_2785); located in cytosol
- H2O + dTMP => phosphate + thymidine (EC 3.1.3.89, 3.1.3.35; THYMIDYLATE-5-PHOSPHATASE-RXN)
   enzyme: 5'-deoxynucleotidase, encoded by yfbR (SO_2484); located in cytosol
- 1-18:1-2-lysophosphatidylethanolamine + H2O => sn-glycero-3-phosphoethanolamine + oleate + H+ (EC 3.1.1.5; RXN-15035)
   enzyme: lysophospholipase L2 LypA, encoded by lypA (SO_4733); located in inner membrane
   enzyme: multifunctional thioesterase/protease/lysophospholipase L1 TesA, encoded by tesA (SO_2928); located in periplasm
- adenosine 3',5'-bisphosphate + H2O => phosphate + AMP (EC 3.1.3.7; 325-BISPHOSPHATE-NUCLEOTIDASE-RXN)
   enzyme: 3'(2'),5'-bisphosphate nucleotidase CysQ, encoded by cysQ (SO_1655), cysQ (SO_0191); located in cytosol
- 2-chloro-trans-dienelactone + H2O => 2-chloromaleylacetate + H+ (EC 3.1.1.45; DIENELACHYDRO-RXN)
   enzyme: dienelactone hydrolase family protein YghX, encoded by yghX (SO_1006)
- a long-chain fatty acyl-CoA + H2O => a long-chain fatty acid + coenzyme A + H+ (EC 3.1.2.2; RXN-16395)
   enzyme: multifunctional thioesterase/protease/lysophospholipase L1 TesA, encoded by tesA (SO_2928); located in periplasm
- β-nicotinate D-ribonucleotide + H2O => β-D-ribosylnicotinate + phosphate (EC 3.1.3.5; RXN-14227)
   enzyme: 5'-deoxynucleotidase, encoded by yfbR (SO_2484); located in cytosol
   enzyme: bifunctional UDP-sugar hydrolase/5'-nucleotidase UshA, encoded by ushA (SO_2001); located in periplasm
   enzyme: 5'-nucleotidase SurE, encoded by surE (SO_3435); located in cytosol
   enzyme: 5'-nucleotidase, encoded by SO_3317
   enzyme: 5' nucleotide phosphatase YjjG, encoded by yjjG (SO_0372); located in cytosol
- an L-cysteinyl-[tRNACys] + H2O <=> L-cysteine + a tRNACys + H+ (EC 3.1.1.29; RXN-16637)
   enzyme: peptidyl-tRNA hydrolase Pth, encoded by pth (SO_1184); located in cytosol
- 1D-myo-inositol 6-monophosphate + H2O => myo-inositol + phosphate (EC 3.1.3.25; RXN-10954)
   enzyme: inositol-phosphate phosphatase SuhB, encoded by suhB (SO_2260); located in cytosol
- a 1,2-diacyl-sn-glycerol 3-diphosphate + H2O => a phosphatidate + phosphate + H+ (EC 3.1.3.81; RXN-11277)
   enzyme: PAP2 family protein, encoded by SO_4195; located in inner membrane
- methyl (indol-3-yl)acetate + H2O => H+ + (indol-3-yl)acetate + methanol (EC 3.1.1.1; RXN-10711)
   enzyme: biotin biosynthesis carboxylesterase BioH, encoded by bioH (SO_4626); located in inner membrane
   enzyme: phospholipase/carboxylesterase family protein, encoded by SO_1999
- a ribonucleoside 3'-phosphate + H2O => a ribonucleoside + phosphate (EC 3.1.3.6; 3-NUCLEOTID-RXN)
   enzyme: 2',3'-cyclic-nucleotide 2'-phosphodiesterase, encoded by cpdB (SO_3565); located in periplasm
- icosapentaenoyl-CoA + H2O => icosapentaenoate + coenzyme A + H+ (EC 3.1.2.2; RXN-13430)
   enzyme: multifunctional thioesterase/protease/lysophospholipase L1 TesA, encoded by tesA (SO_2928); located in periplasm
- guanosine 3'-monophosphate + H2O => guanosine + phosphate (EC 3.1.3.6; RXN-14124)
   enzyme: 2',3'-cyclic-nucleotide 2'-phosphodiesterase, encoded by cpdB (SO_3565); located in periplasm
- dAMP + H2O => 2'-deoxyadenosine + phosphate (EC 3.1.3.89; RXN-14161)
   enzyme: 5'-deoxynucleotidase, encoded by yfbR (SO_2484); located in cytosol
- a 9S rRNA + 2 H2O => a 5S rRNA + 2 rRNA fragment (EC 3.1.26.12; RXN0-6522)
   enzyme: ribonuclease E Rne, encoded by rne (SO_2785); located in cytosol
